Carotenoid biosynthesis - Cylindrospermopsis curvispora
KEGG pathway ccur00906
Organism: Cylindrospermopsis curvispora (Prokaryotes > Bacteria > Cyanobacteriota > Raphidiopsis)
The steps and any description are KEGG's general ones. This genome's genes are matched to them by orthology.
Only part of this genome's gene assignments is listed here.
Class: Metabolism > Metabolism of terpenoids and polyketides

## Zeaxanthin biosynthesis, lycopene => beta-carotene => zeaxanthin (module M01045, complete in this genome)
1) Lycopene <=> gamma-Carotene (R05341, EC 5.5.1.19). Catalysed by lycopene cyclase CruA: IAR63_01045; lycopene cyclase CruP: IAR63_15750.
2) gamma-Carotene <=> beta-Carotene (R03824, EC 5.5.1.19). Catalysed by lycopene cyclase CruA: IAR63_01045; lycopene cyclase CruP: IAR63_15750.
3) beta-Carotene => beta-Cryptoxanthin. Reaction R07558.
4) beta-Cryptoxanthin => Zeaxanthin. Reaction R07559.

## Lycopene biosynthesis, geranylgeranyl-PP => lycopene (module M00097, partly present)
1) Geranylgeranyl diphosphate => Prephytoene diphosphate. 2 Geranylgeranyl diphosphate <=> Diphosphate + Prephytoene diphosphate (R02065, EC 2.5.1.32). Catalysed by 15-cis-phytoene synthase: IAR63_05385.
2) Prephytoene diphosphate => 15-cis-Phytoene. Prephytoene diphosphate <=> Diphosphate + 15-cis-Phytoene (R04218, EC 2.5.1.32). Catalysed by 15-cis-phytoene synthase: IAR63_05385.
3) 15-cis-Phytoene => 15,9'-dicis-Phytofluene. 15-cis-Phytoene + Plastoquinone <=> 15,9'-dicis-Phytofluene + Plastoquinol (R09653, EC 1.3.5.5). Catalysed by 15-cis-phytoene desaturase: pds (IAR63_05380).
4) 15,9'-dicis-Phytofluene => 9,15,9'-tricis-zeta-Carotene. 15,9'-dicis-Phytofluene + Plastoquinone <=> 9,15,9'-tricis-zeta-Carotene + Plastoquinol (R09654, EC 1.3.5.5). Catalysed by 15-cis-phytoene desaturase: pds.
5) 9,15,9'-tricis-zeta-Carotene <=> 9,9'-dicis-zeta-Carotene (R09655, EC 5.2.1.12). Catalysed by zeta-carotene isomerase: IAR63_11940.
6) 9,9'-dicis-zeta-Carotene => 7,9,9'-tricis-Neurosporene. 9,9'-dicis-zeta-Carotene + Quinone <=> 7,9,9'-tricis-Neurosporene + Hydroquinone (R09656, EC 1.3.5.6). Catalysed by zeta-carotene desaturase: zds (IAR63_16840).
7) 7,9,9'-tricis-Neurosporene => 7,9,7',9'-tetracis-Lycopene. 7,9,9'-tricis-Neurosporene + Quinone <=> 7,9,7',9'-tetracis-Lycopene + Hydroquinone (R09658, EC 1.3.5.6). Catalysed by zeta-carotene desaturase: zds.
8) 7,9,7',9'-tetracis-Lycopene => Lycopene. Reaction R07512.
9) From the product of step 2: 15-cis-Phytoene => all-trans-Phytofluene. Reaction R09692.
10) all-trans-Phytofluene => all-trans-zeta-Carotene. all-trans-Phytofluene + Acceptor <=> all-trans-zeta-Carotene + Reduced acceptor (R04787, EC 1.3.5.5). Catalysed by 15-cis-phytoene desaturase: pds.
11) all-trans-zeta-Carotene => all-trans-Neurosporene. all-trans-zeta-Carotene + Reduced acceptor + Oxygen <=> all-trans-Neurosporene + 2 H2O + Acceptor (R04798, EC 1.3.5.6). Catalysed by zeta-carotene desaturase: zds.
12) all-trans-Neurosporene => Lycopene. all-trans-Neurosporene + Reduced acceptor + Oxygen <=> Lycopene + Acceptor + 2 H2O (R04800, EC 1.3.5.6). Catalysed by zeta-carotene desaturase: zds.

## Further reactions
  Prephytoene diphosphate => 15-cis-Phytoene. Prephytoene diphosphate <=> all-trans-Phytoene + Diphosphate (R07270, EC 2.5.1.32). Catalysed by 15-cis-phytoene synthase: IAR63_05385.
  15-cis-Phytoene => all-trans-Phytofluene. all-trans-Phytoene + Acceptor <=> all-trans-Phytofluene + Reduced acceptor (R04786, EC 1.3.5.5). Catalysed by 15-cis-phytoene desaturase: pds.
  Zeaxanthin => Zeaxanthin diglucoside. Zeaxanthin + 2 UDP-glucose <=> Zeaxanthin diglucoside + 2 UDP (R07574, EC 2.4.1.276). Catalysed by zeaxanthin glucosyltransferase: IAR63_12645.

## Modules complete in this genome
  Zeaxanthin biosynthesis, lycopene => beta-carotene => zeaxanthin (M01045)
